EMBL GEMs Desulfosporosinus youngiae DSM 17734: Purine and Pyrimidine Biosynthesis
Organism: Desulfosporosinus youngiae DSM 17734
23 reactions and 25 genes.
The model file names no subsystems; reactions are grouped by the subsystem or pathway that their identifiers have in BiGG, VMH, KEGG or MetaCyc, so a group may be only a fragment of its pathway.

1. Adenylosuccinate synthase, EC 6.3.4.4
   L-Aspartate + GTP + IMP → N6-(1,2-Dicarboxyethyl)-AMP + GDP + 2 H+ + Phosphate  (cytosol)
   Genes: WP_007787666.1

2. Adenylsuccinate lyase, EC 4.3.2.2
   N6-(1,2-Dicarboxyethyl)-AMP ⇌ AMP + Fumarate  (cytosol)
   Genes: WP_007779268.1 or WP_007787667.1

3. Adenylosuccinate lyase, EC 4.3.2.2
   (S)-2-[5-Amino-1-(5-phospho-D-ribosyl)imidazole-4-carboxamido]succinate ⇌ 5-Amino-1-(5-Phospho-D-ribosyl)imidazole-4-carboxamide + Fumarate  (cytosol)
   Genes: WP_007779268.1 or WP_007787667.1

4. Phosphoribosylaminoimidazolecarboxamide formyltransferase, EC 2.1.2.3
   10-Formyltetrahydrofolate + 5-Amino-1-(5-Phospho-D-ribosyl)imidazole-4-carboxamide ⇌ 5-Formamido-1-(5-phospho-D-ribosyl)imidazole-4-carboxamide + 5,6,7,8-Tetrahydrofolate  (cytosol)
   Genes: WP_007779280.1

5. IMP cyclohydrolase, EC 3.5.4.10
   H2O + IMP ⇌ 5-Formamido-1-(5-phospho-D-ribosyl)imidazole-4-carboxamide  (cytosol)
   Genes: WP_007779280.1

6. Phosphoribosylglycinamide formyltransferase, EC 2.1.2.2
   10-Formyltetrahydrofolate + N1-(5-Phospho-D-ribosyl)glycinamide ⇌ N2-Formyl-N1-(5-phospho-D-ribosyl)glycinamide + H+ + 5,6,7,8-Tetrahydrofolate  (cytosol)
   Genes: WP_007779277.1 or WP_007782074.1

7. Phosphoribosylformylglycinamidine synthase, EC 6.3.5.3
   ATP + N2-Formyl-N1-(5-phospho-D-ribosyl)glycinamide + L-Glutamine + H2O → ADP + 2-(Formamido)-N1-(5-phospho-D-ribosyl)acetamidine + L-Glutamate + H+ + Phosphate  (cytosol)
   Genes: WP_007782870.1

8. Phosphoribosylaminoimidazole synthase, EC 6.3.3.1
   ATP + 2-(Formamido)-N1-(5-phospho-D-ribosyl)acetamidine → ADP + 5-amino-1-(5-phospho-D-ribosyl)imidazole + 2 H+ + Phosphate  (cytosol)
   Genes: WP_007779275.1

9. Phosphoribosylaminoimidazole carboxylase, EC 6.3.4.18
   5-amino-1-(5-phospho-D-ribosyl)imidazole + ATP + Bicarbonate → 5-phosphoribosyl-5-carboxyaminoimidazole + ADP + H+ + Phosphate  (cytosol)
   Genes: WP_007778226.1

10. Phosphoribosylaminoimidazole carboxylase (mutase rxn), EC 5.4.99.18
   5-amino-1-(5-phospho-D-ribosyl)imidazole-4-carboxylate ⇌ 5-phosphoribosyl-5-carboxyaminoimidazole  (cytosol)
   Genes: WP_007778226.1

11. Aspartate carbamoyltransferase, EC 2.1.3.2
   L-Aspartate + Carbamoyl phosphate → N-Carbamoyl-L-aspartate + H+ + Phosphate  (cytosol)
   Genes: WP_007786473.1

12. Dihydroorotase, EC 3.5.2.3
   (S)-Dihydroorotate + H2O ⇌ N-Carbamoyl-L-aspartate + H+  (cytosol)
   Genes: WP_007786471.1

13. CTP synthase (glutamine), EC 6.3.4.2
   ATP + L-Glutamine + H2O + UTP → ADP + CTP + L-Glutamate + 2 H+ + Phosphate  (cytosol)
   Genes: WP_007787607.1

14. Dihydroorotic acid (menaquinone-8)
   (S)-Dihydroorotate + Menaquinone 8 → Menaquinol 8 + Orotate  (cytosol)
   Genes: WP_007786464.1 and WP_007786467.1

15. Orotate phosphoribosyltransferase, EC 2.4.2.10
   Orotidine 5'-phosphate + Diphosphate ⇌ Orotate + 5-Phospho-alpha-D-ribose 1-diphosphate  (cytosol)
   Genes: WP_007786462.1

16. Glutamine phosphoribosyldiphosphate amidotransferase, EC 2.4.2.14
   L-Glutamine + H2O + 5-Phospho-alpha-D-ribose 1-diphosphate → L-Glutamate + Diphosphate + 5-Phospho-beta-D-ribosylamine  (cytosol)
   Genes: WP_007779272.1

17. Phosphoribosylglycinamide synthase, EC 6.3.4.13
   ATP + Glycine + 5-Phospho-beta-D-ribosylamine ⇌ ADP + N1-(5-Phospho-D-ribosyl)glycinamide + H+ + Phosphate  (cytosol)
   Genes: WP_007779282.1

18. IMP dehydrogenase, EC 1.1.1.205
   H2O + IMP + NAD+ → H+ + NADH + Xanthosine 5'-phosphate  (cytosol)
   Genes: WP_007782357.1 or WP_007784556.1 or WP_007784607.1

19. GMP synthase, EC 6.3.5.2
   ATP + Ammonium + Xanthosine 5'-phosphate → AMP + GMP + 2 H+ + Diphosphate  (cytosol)
   Genes: WP_042338157.1

20. Guanylate kinase  GMPdATP, EC 2.7.4.8
   DATP + GMP ⇌ DADP + GDP  (cytosol)
   Genes: WP_007786423.1

21. GMP synthase, EC 6.3.5.2
   ATP + L-Glutamine + H2O + Xanthosine 5'-phosphate → AMP + L-Glutamate + GMP + 2 H+ + Diphosphate  (cytosol)
   Genes: WP_007784187.1 or WP_042338157.1

22. Orotidine-5'-phosphate decarboxylase, EC 4.1.1.23
   H+ + Orotidine 5'-phosphate → CO2 + UMP  (cytosol)
   Genes: WP_042339992.1

23. Phosphoribosylaminoimidazolesuccinocarboxamide synthase, EC 6.3.2.6
   5-amino-1-(5-phospho-D-ribosyl)imidazole-4-carboxylate + L-Aspartate + ATP → (S)-2-[5-Amino-1-(5-phospho-D-ribosyl)imidazole-4-carboxamido]succinate + ADP + H+ + Phosphate  (cytosol)
   Genes: WP_007779270.1

Genes: WP_007779268.1, WP_007787667.1, WP_007787666.1, WP_007779280.1, WP_007778226.1, WP_007786473.1, WP_007787607.1, WP_007786464.1, WP_007786467.1, WP_007786471.1, WP_007779277.1, WP_007782074.1, WP_007786423.1, WP_007779272.1, WP_042338157.1, WP_007784187.1, WP_007782357.1, WP_007784556.1, WP_007784607.1, WP_042339992.1, WP_007786462.1, WP_007779282.1, WP_007779275.1, WP_007779270.1, WP_007782870.1